Organism: Sorghum bicolor
Source: MapMan bin assignment (PLAZA 5.0)

Genes assigned to this bin (1):
- LOC8083165 (protein COFACTOR ASSEMBLY OF COMPLEX C SUBUNIT B CCB1, chloroplastic)

MapMan bin: Photosynthesis > photophosphorylation > cytochrome b6/f complex > assembly > CCB cytochrome b6 maturation system (system IV) > assembly factor (CCB1)
Identifier: 1.1.2.9.1.1
Parent bin: Photosynthesis > photophosphorylation > cytochrome b6/f complex > assembly > CCB cytochrome b6 maturation system (system IV)
